Clusters of the STRING functional association network
Organism: Shigella flexneri

Cobalamin transport, and Periplasmic binding protein: fhuC (ATP-binding component of hydroxymate-dependent iron transport); fhuD (Ferrichrome-iron transport protein FhuD); fhuB (Ferrichrome-iron transport protein FhuB); yadT (Conserved hypothetical protein); btuC (Vitamin B12 transport permease protein); btuD (Vitamin B12 transport protein BtuD)
Mixed, incl. Periplasmic binding protein, and ABC transporter-like, conserved site: modD (Molybdenum transport protein ModD); SF1191 (Conserved hypothetical protein); SF1192 (Putative ferric enterobactin transport ATP-binding protein); SF1193 (Putative iron compound ABC transporter permease protein); SF1194 (Putative ATP-binding protein of ABC transporter)
Biosynthesis of various secondary metabolites - part 3: iucA (Siderophore biosynthesis protein); iucB (Siderophore biosynthesis protein); iucC (Siderophore biosynthesis protein); iucD (lysine:N6-hydroxylase); iutA (Putative ferric siderophore receptor)
Ubiquinone and other terpenoid-quinone biosynthesis, and RNA 3-end processing: pepT (Putative peptidase T); ycjG (Putative muconate cycloisomerase I); ydiI (Conserved hypothetical protein); menE (O-succinylbenzoate-CoA ligase); menC (O-succinylbenzoyl-CoA synthase); menB (Dihydroxynaphtoic acid synthetase); yfbB (Putative enzyme); menD (2-oxoglutarate decarboxylase); menF (Isochorismate hydroxymutase 2); elaA (Conserved hypothetical protein); elaC (Conserved hypothetical protein); menA (1,4-dihydroxy-2-naphthoate octaprenyltransferase)
Menaquinone biosynthesis, and Chorismate binding enzyme: menE (O-succinylbenzoate-CoA ligase); menC (O-succinylbenzoyl-CoA synthase); menB (Dihydroxynaphtoic acid synthetase); yfbB (Putative enzyme); menD (2-oxoglutarate decarboxylase); menF (Isochorismate hydroxymutase 2)
Mixed, incl. Transition metal ion transport, and Ferric-uptake regulator: ybgR (Putative transport system permease protein); ybgI (Conserved hypothetical protein); mntR (Putative toxin); SF1017 (IS91 ORF); SF1018 (Putative IS91 ORF2); efeU (Putative cytochrome); ycdO (Conserved hypothetical protein); ycdB (Conserved hypothetical protein); sitD (Iron transport protein, inner membrane component); sitC (Iron transport protein); sitB (Iron transport protein, ATP-binding component); sitA (Iron transport protein); mntP (Conserved hypothetical protein); yebM (Putative ATP-binding component of a transport system); yebL (Putative adhesin); yebI (Conserved hypothetical protein); zinT (Conserved hypothetical protein); yeiR (Conserved hypothetical protein); mntH (Putative transport system permease); ygiE (Conserved hypothetical protein); feoA (Ferrous iron transport protein A); feoB (Ferrous iron transport protein B); yhgG (Conserved hypothetical protein); yhgA (Conserved hypothetical protein); SF3431 (IS2 ORF1); SF3432 (IS2 ORF2); SF3433 (Conserved hypothetical protein); pemK (PemK protein); zntA (Zinc-transporting ATPase); yiiP (Putative transport system permease protein); yjbK (Putative regulator)
Mixed, incl. Zinc ion transport, and Ferric-uptake regulator: ybgR (Putative transport system permease protein); ybgI (Conserved hypothetical protein); mntR (Putative toxin); sitD (Iron transport protein, inner membrane component); sitC (Iron transport protein); sitB (Iron transport protein, ATP-binding component); sitA (Iron transport protein); mntP (Conserved hypothetical protein); yebM (Putative ATP-binding component of a transport system); yebL (Putative adhesin); yebI (Conserved hypothetical protein); zinT (Conserved hypothetical protein); yeiR (Conserved hypothetical protein); mntH (Putative transport system permease); ygiE (Conserved hypothetical protein); zntA (Zinc-transporting ATPase); yiiP (Putative transport system permease protein); yjbK (Putative regulator)
Mixed, incl. Zinc-uptake complex component A periplasmic, and ABC transporter, BtuC-like: sitD (Iron transport protein, inner membrane component); sitC (Iron transport protein); sitB (Iron transport protein, ATP-binding component); sitA (Iron transport protein); yebM (Putative ATP-binding component of a transport system); yebL (Putative adhesin); yebI (Conserved hypothetical protein); zinT (Conserved hypothetical protein)
Mixed, incl. Zinc ion transport, and Heavy-metal-associated domain: ybgR (Putative transport system permease protein); ybgI (Conserved hypothetical protein); mntR (Putative toxin); mntP (Conserved hypothetical protein); mntH (Putative transport system permease); ygiE (Conserved hypothetical protein); zntA (Zinc-transporting ATPase); yiiP (Putative transport system permease protein)
Mixed, incl. Iron ion homeostasis, and SpoVT-AbrB domain superfamily: SF1017 (IS91 ORF); SF1018 (Putative IS91 ORF2); efeU (Putative cytochrome); ycdO (Conserved hypothetical protein); ycdB (Conserved hypothetical protein); feoA (Ferrous iron transport protein A); feoB (Ferrous iron transport protein B); yhgG (Conserved hypothetical protein); yhgA (Conserved hypothetical protein); SF3431 (IS2 ORF1); SF3432 (IS2 ORF2); SF3433 (Conserved hypothetical protein); pemK (PemK protein)
Mixed, incl. Iron transport, and Dyp-type peroxidase family: efeU (Putative cytochrome); ycdO (Conserved hypothetical protein); ycdB (Conserved hypothetical protein); feoA (Ferrous iron transport protein A); feoB (Ferrous iron transport protein B); yhgG (Conserved hypothetical protein)
Mixed, incl. SpoVT-AbrB domain superfamily, and PD-(D/E)XK nuclease transposase sub-family: yhgA (Conserved hypothetical protein); SF3431 (IS2 ORF1); SF3432 (IS2 ORF2); SF3433 (Conserved hypothetical protein); pemK (PemK protein)
Mixed, incl. Suppression of phagosomal maturation, and NmrA-like family: yaaA (Conserved hypothetical protein); araJ (Involved in either transport or processing of arabinose polymers); SF1333 (Conserved hypothetical protein); SF1334 (Conserved hypothetical protein); SF1336 (Conserved hypothetical protein); ycjY (Conserved hypothetical protein); yeaO (Conserved hypothetical protein); yeaN (Putative amino acid/amine transport protein); ydeF (Putative transport protein); ydeD (Conserved hypothetical protein); ydeA (Putative resistance / regulatory protein); SF1567 (Conserved hypothetical protein); ydhP (Putative transport protein); vatD (Putative acetyltransferase); SF1787 (Conserved hypothetical protein); iciA (HTH-type transcriptional regulator ArgP); yggE (Putative actin); yggA (Conserved hypothetical protein); yicO (Conserved hypothetical protein); yicN (Conserved hypothetical protein); yicM (Putative transport protein); yigF (Conserved hypothetical protein); yigG (Conserved hypothetical protein); rarD (Conserved hypothetical protein); yigI (Conserved hypothetical protein); ytfG (Putative oxidoreductase); ytfH (Conserved hypothetical protein)
Mixed, incl. NmrA-like family, and Suppression of phagosomal maturation: yaaA (Conserved hypothetical protein); araJ (Involved in either transport or processing of arabinose polymers); SF1333 (Conserved hypothetical protein); SF1334 (Conserved hypothetical protein); SF1336 (Conserved hypothetical protein); ycjY (Conserved hypothetical protein); yeaO (Conserved hypothetical protein); yeaN (Putative amino acid/amine transport protein); ydeA (Putative resistance / regulatory protein); SF1567 (Conserved hypothetical protein); ydhP (Putative transport protein); vatD (Putative acetyltransferase); SF1787 (Conserved hypothetical protein); yicO (Conserved hypothetical protein); yicN (Conserved hypothetical protein); yicM (Putative transport protein); ytfG (Putative oxidoreductase); ytfH (Conserved hypothetical protein)
Mixed, incl. Suppression of phagosomal maturation, and NmrA-like family: yaaA (Conserved hypothetical protein); araJ (Involved in either transport or processing of arabinose polymers); yeaO (Conserved hypothetical protein); yeaN (Putative amino acid/amine transport protein); ydeA (Putative resistance / regulatory protein); SF1567 (Conserved hypothetical protein); ydhP (Putative transport protein); yicO (Conserved hypothetical protein); yicN (Conserved hypothetical protein); yicM (Putative transport protein); ytfG (Putative oxidoreductase); ytfH (Conserved hypothetical protein)
Mixed, incl. Uncharacterised MFS-type transporter YbfB, and NmrA-like family: araJ (Involved in either transport or processing of arabinose polymers); ydeA (Putative resistance / regulatory protein); SF1567 (Conserved hypothetical protein); ydhP (Putative transport protein); ytfG (Putative oxidoreductase); ytfH (Conserved hypothetical protein)
Mixed, incl. Serine aminopeptidase, S33, and NmrA-like family: SF1333 (Conserved hypothetical protein); SF1334 (Conserved hypothetical protein); SF1336 (Conserved hypothetical protein); ycjY (Conserved hypothetical protein); vatD (Putative acetyltransferase)
Mixed, incl. L-amino acid transmembrane transporter activity, and EamA-like transporter family: ydeF (Putative transport protein); ydeD (Conserved hypothetical protein); iciA (HTH-type transcriptional regulator ArgP); yggE (Putative actin); yggA (Conserved hypothetical protein)
Mixed, incl. Phosphate transport, and Major Facilitator Superfamily: hupB (DNA-binding protein HU-beta, NS1 (HU-1)); phrB (Deoxyribodipyrimidine photolyase (photoreactivation)); ybgA (Conserved hypothetical protein); SF0591 (Conserved hypothetical protein); ydcH (Conserved hypothetical protein); SF1785 (Conserved hypothetical protein); ppk (Polyphosphate kinase); ppx (Exopolyphosphatase); ygcX (Putative glucarate dehydratase); ygcY (Putative glucarate dehydratase); gudP (Putative transport protein); fucR (Positive regulator of the fuc operon); pitB (Low-affinity phosphate transport protein); yhaH (Putative cytochrome); yhaU (Putative galactarate transporter); yhaG (Putative hydrolase); yzgL (Conserved hypothetical protein); SF3500 (Conserved hypothetical protein); yhiN (Conserved hypothetical protein); pitA (Low-affinity phosphate transport protein); yibF (Putative S-transferase); insB-86 (IS1 ORF2); insA-71 (IS1 ORF1); lpfD (Putative fimbrial protein); pstS (High-affinity phosphate-specific transport protein); pstC (High-affinity phosphate-specific transport protein, cytoplasmic membra); pstA (High-affinity phosphate-specific transport protein); pstB (ATP-binding component of high-affinity phosphate-specific transport sy); phoU (Negative regulator for pho regulon and putative enzyme in phosphate me); dgoT (D-galactonate transport protein); uhpA (Response regulator); uhpB (Sensor histidine protein kinase, phosphorylates UhpA); uhpC (Regulator of uhpT); uhpT (Hexose phosphate transport protein); gppA (Guanosine pentaphosphatase, exopolyphosphatase); phnA (Conserved hypothetical protein); phnB (Conserved hypothetical protein); phnC (ATP-binding component of phosphonate transporter); phnD (Periplasmic binding protein component of phosphonate transporter); yjiZ (Putative transport protein)
Mixed, incl. Phosphate transport, and Ppx/GppA phosphatase family: hupB (DNA-binding protein HU-beta, NS1 (HU-1)); ydcH (Conserved hypothetical protein); SF1785 (Conserved hypothetical protein); ppk (Polyphosphate kinase); ppx (Exopolyphosphatase); fucR (Positive regulator of the fuc operon); yhaH (Putative cytochrome); yzgL (Conserved hypothetical protein); SF3500 (Conserved hypothetical protein); yibF (Putative S-transferase); insB-86 (IS1 ORF2); insA-71 (IS1 ORF1); lpfD (Putative fimbrial protein); pstS (High-affinity phosphate-specific transport protein); pstC (High-affinity phosphate-specific transport protein, cytoplasmic membra); pstA (High-affinity phosphate-specific transport protein); pstB (ATP-binding component of high-affinity phosphate-specific transport sy); phoU (Negative regulator for pho regulon and putative enzyme in phosphate me); gppA (Guanosine pentaphosphatase, exopolyphosphatase); phnA (Conserved hypothetical protein); phnB (Conserved hypothetical protein); phnC (ATP-binding component of phosphonate transporter); phnD (Periplasmic binding protein component of phosphonate transporter)
Mixed, incl. Phosphate transport, and Glutathione transferase activity: hupB (DNA-binding protein HU-beta, NS1 (HU-1)); yhaH (Putative cytochrome); yzgL (Conserved hypothetical protein); yibF (Putative S-transferase); insB-86 (IS1 ORF2); insA-71 (IS1 ORF1); lpfD (Putative fimbrial protein); pstS (High-affinity phosphate-specific transport protein); pstC (High-affinity phosphate-specific transport protein, cytoplasmic membra); pstA (High-affinity phosphate-specific transport protein); pstB (ATP-binding component of high-affinity phosphate-specific transport sy); phoU (Negative regulator for pho regulon and putative enzyme in phosphate me); phnA (Conserved hypothetical protein); phnB (Conserved hypothetical protein); phnC (ATP-binding component of phosphonate transporter); phnD (Periplasmic binding protein component of phosphonate transporter)
Phosphate transport: pstS (High-affinity phosphate-specific transport protein); pstC (High-affinity phosphate-specific transport protein, cytoplasmic membra); pstA (High-affinity phosphate-specific transport protein); pstB (ATP-binding component of high-affinity phosphate-specific transport sy); phoU (Negative regulator for pho regulon and putative enzyme in phosphate me)
Mixed, incl. Redox-active center, and Reactive oxygen species metabolic process: ybaR (Putative ATPase); dsbG (Thiol:disulfide interchange protein); ahpC (Alkyl hydroperoxide reductase, C22 subunit); ahpF (Alkyl hydroperoxide reductase, F52a subunit); grxA (Glutaredoxin1 redox coenzyme for glutathione-dependent ribonucleotide ); trxB (Thioredoxin reductase); dsbB (Disulfide bond formation protein dsbB); tpx (Thiol peroxidase); yeaA (Conserved hypothetical protein); katE (Catalase); sodC (Superoxide dismutase(Cu-Zn)); sodB (Superoxide dismutase); trxC (Putative thioredoxin-like protein); dsbC (Protein disulfide isomerase II); bisC (Biotin sulfoxide reductase); grxC (Glutaredoxin 3); yibN (Conserved hypothetical protein); trxA (Thioredoxin 1); dsbA (Protein disulfide isomerase I); sodA (Superoxide dismutase, manganese); katG (Catalase); msrA (Peptide methionine sulfoxide reductase); dsbD (Thiol:disulfide interchange protein)
Mixed, incl. Glutathione transferase activity, and Histone-like DNA-binding protein: hupB (DNA-binding protein HU-beta, NS1 (HU-1)); yhaH (Putative cytochrome); yibF (Putative S-transferase); phnA (Conserved hypothetical protein); phnB (Conserved hypothetical protein); phnC (ATP-binding component of phosphonate transporter); phnD (Periplasmic binding protein component of phosphonate transporter)
Redox-active center, and Reactive oxygen species metabolic process: ybaR (Putative ATPase); dsbG (Thiol:disulfide interchange protein); ahpC (Alkyl hydroperoxide reductase, C22 subunit); ahpF (Alkyl hydroperoxide reductase, F52a subunit); grxA (Glutaredoxin1 redox coenzyme for glutathione-dependent ribonucleotide ); trxB (Thioredoxin reductase); dsbB (Disulfide bond formation protein dsbB); tpx (Thiol peroxidase); katE (Catalase); sodC (Superoxide dismutase(Cu-Zn)); sodB (Superoxide dismutase); trxC (Putative thioredoxin-like protein); dsbC (Protein disulfide isomerase II); trxA (Thioredoxin 1); dsbA (Protein disulfide isomerase I); sodA (Superoxide dismutase, manganese); katG (Catalase); dsbD (Thiol:disulfide interchange protein)
Mixed, incl. Ppx/GppA phosphatase family, and PLD-like domain: ydcH (Conserved hypothetical protein); ppk (Polyphosphate kinase); ppx (Exopolyphosphatase); fucR (Positive regulator of the fuc operon); SF3500 (Conserved hypothetical protein); gppA (Guanosine pentaphosphatase, exopolyphosphatase)
Mixed, incl. Sugar phosphate transporter, and Phosphate transporter family: phrB (Deoxyribodipyrimidine photolyase (photoreactivation)); ybgA (Conserved hypothetical protein); SF0591 (Conserved hypothetical protein); ygcX (Putative glucarate dehydratase); ygcY (Putative glucarate dehydratase); gudP (Putative transport protein); pitB (Low-affinity phosphate transport protein); yhaU (Putative galactarate transporter); yhaG (Putative hydrolase); yhiN (Conserved hypothetical protein); pitA (Low-affinity phosphate transport protein); dgoT (D-galactonate transport protein); uhpA (Response regulator); uhpB (Sensor histidine protein kinase, phosphorylates UhpA); uhpC (Regulator of uhpT); uhpT (Hexose phosphate transport protein); yjiZ (Putative transport protein)
Mixed, incl. Sugar phosphate transporter, and Mandelate racemase / muconate lactonizing enzyme, C-terminal domain: ygcX (Putative glucarate dehydratase); ygcY (Putative glucarate dehydratase); gudP (Putative transport protein); pitB (Low-affinity phosphate transport protein); yhaU (Putative galactarate transporter); yhaG (Putative hydrolase); dgoT (D-galactonate transport protein); uhpA (Response regulator); uhpB (Sensor histidine protein kinase, phosphorylates UhpA); uhpC (Regulator of uhpT); uhpT (Hexose phosphate transport protein); yjiZ (Putative transport protein)
Mandelate racemase / muconate lactonizing enzyme, C-terminal domain, and Sugar phosphate transporter: ygcX (Putative glucarate dehydratase); ygcY (Putative glucarate dehydratase); gudP (Putative transport protein); yhaU (Putative galactarate transporter); yhaG (Putative hydrolase)
Thioredoxin-like domain, and Thioredoxin, conserved site: dsbG (Thiol:disulfide interchange protein); dsbB (Disulfide bond formation protein dsbB); dsbC (Protein disulfide isomerase II); dsbA (Protein disulfide isomerase I); dsbD (Thiol:disulfide interchange protein)
Phosphate transport, and Transcription regulator LuxR, C-terminal: pitB (Low-affinity phosphate transport protein); uhpA (Response regulator); uhpB (Sensor histidine protein kinase, phosphorylates UhpA); uhpC (Regulator of uhpT); uhpT (Hexose phosphate transport protein)
Mixed, incl. Phosphate transporter family, and Toxin SymE, type I toxin-antitoxin system: phrB (Deoxyribodipyrimidine photolyase (photoreactivation)); ybgA (Conserved hypothetical protein); SF0591 (Conserved hypothetical protein); yhiN (Conserved hypothetical protein); pitA (Low-affinity phosphate transport protein)
Mostly uncharacterized, incl. Potassium transport, and Electron transport chain: ybaZ (Conserved hypothetical protein); ybaA (Conserved hypothetical protein); ybaL (Putative transport protein); ybbA (Uncharacterized ABC transporter ATP-binding protein YbbA); ybbP (Putative oxidoreductase); rnk (Regulator of nucleoside diphosphate kinase); yliI (Putative dehydrogenase); ycaL (Putative heat shock protein); nhaP2 (Conserved hypothetical protein); ychM (Conserved hypothetical protein); ynfA (Conserved hypothetical protein); rsxA (Conserved hypothetical protein); rsxB (Conserved hypothetical protein); rsxC (Putative membrane protein); ydgO (Conserved hypothetical protein); SF1656 (Conserved hypothetical protein); ydgQ (Conserved hypothetical protein); yegQ (Conserved hypothetical protein); yojL (Conserved hypothetical protein); yfbS (Putative transport protein); perM (Putative permease); bepA (Conserved hypothetical protein); arsC1 (Putative oxidoreductase); rnfH (Conserved hypothetical protein); ratA (Conserved hypothetical protein); yggB (Putative transport protein); yhbS (Conserved hypothetical protein); yhbT (Conserved hypothetical protein); yhbU (Putative collagenase); yhbV (Conserved hypothetical protein); yhbW (Putative enzyme); yrbG (Conserved hypothetical protein); yhcC (Conserved hypothetical protein); trkA (Transport protein for potassium); yhiM (Uncharacterized protein); SF3508 (Conserved hypothetical protein); SF3509 (Conserved hypothetical protein); insB-74 (IS1 ORF2); insA-62 (IS1 ORF1); SF3534 (Hypothetical protein); arsB (Arsenical pump membrane protein); arsC (Arsenate reductase); insB-75 (IS1 ORF2); SF3538 (Conserved hypothetical protein); insB-85 (IS1 ORF2); shiE (Conserved hypothetical protein); pepQ (Proline dipeptidase); yigZ (Conserved hypothetical protein); trkH (Potassium uptake protein)
Mixed, incl. Potassium transport, and Electron transport chain: ybaL (Putative transport protein); rnk (Regulator of nucleoside diphosphate kinase); nhaP2 (Conserved hypothetical protein); ychM (Conserved hypothetical protein); ynfA (Conserved hypothetical protein); rsxA (Conserved hypothetical protein); rsxB (Conserved hypothetical protein); rsxC (Putative membrane protein); ydgO (Conserved hypothetical protein); SF1656 (Conserved hypothetical protein); ydgQ (Conserved hypothetical protein); yegQ (Conserved hypothetical protein); yojL (Conserved hypothetical protein); yfbS (Putative transport protein); rnfH (Conserved hypothetical protein); ratA (Conserved hypothetical protein); yggB (Putative transport protein); yhbS (Conserved hypothetical protein); yhbT (Conserved hypothetical protein); yhbU (Putative collagenase); yhbV (Conserved hypothetical protein); yhbW (Putative enzyme); yrbG (Conserved hypothetical protein); yhcC (Conserved hypothetical protein); trkA (Transport protein for potassium); yhiM (Uncharacterized protein); SF3508 (Conserved hypothetical protein); SF3509 (Conserved hypothetical protein); insB-85 (IS1 ORF2); shiE (Conserved hypothetical protein); pepQ (Proline dipeptidase); yigZ (Conserved hypothetical protein); trkH (Potassium uptake protein)
Mixed, incl. Potassium transport, and Rnf-Nqr subunit, membrane protein: ybaL (Putative transport protein); nhaP2 (Conserved hypothetical protein); ychM (Conserved hypothetical protein); rsxA (Conserved hypothetical protein); rsxB (Conserved hypothetical protein); rsxC (Putative membrane protein); ydgO (Conserved hypothetical protein); SF1656 (Conserved hypothetical protein); ydgQ (Conserved hypothetical protein); yojL (Conserved hypothetical protein); yfbS (Putative transport protein); rnfH (Conserved hypothetical protein); ratA (Conserved hypothetical protein); yggB (Putative transport protein); yrbG (Conserved hypothetical protein); trkA (Transport protein for potassium); pepQ (Proline dipeptidase); yigZ (Conserved hypothetical protein); trkH (Potassium uptake protein)
Potassium transport, and Peptidase M24: ybaL (Putative transport protein); nhaP2 (Conserved hypothetical protein); trkA (Transport protein for potassium); pepQ (Proline dipeptidase); yigZ (Conserved hypothetical protein); trkH (Potassium uptake protein)
Mixed, incl. Rnf-Nqr subunit, membrane protein, and SLBB domain: rsxA (Conserved hypothetical protein); rsxB (Conserved hypothetical protein); rsxC (Putative membrane protein); ydgO (Conserved hypothetical protein); SF1656 (Conserved hypothetical protein); ydgQ (Conserved hypothetical protein)
Mixed, incl. Peptidase family U32, and RNA polymerase binding: rnk (Regulator of nucleoside diphosphate kinase); ynfA (Conserved hypothetical protein); yegQ (Conserved hypothetical protein); yhbS (Conserved hypothetical protein); yhbT (Conserved hypothetical protein); yhbU (Putative collagenase); yhbV (Conserved hypothetical protein); yhbW (Putative enzyme); yhcC (Conserved hypothetical protein); yhiM (Uncharacterized protein); SF3508 (Conserved hypothetical protein); SF3509 (Conserved hypothetical protein); insB-85 (IS1 ORF2); shiE (Conserved hypothetical protein)
Mixed, incl. Peptidase family U32, and Luciferase-like domain: yhbS (Conserved hypothetical protein); yhbT (Conserved hypothetical protein); yhbU (Putative collagenase); yhbV (Conserved hypothetical protein); yhbW (Putative enzyme)
Mixed, incl. Helix_turn_helix, Lux Regulon, and Transcriptional regulatory protein, C terminal: yhiM (Uncharacterized protein); SF3508 (Conserved hypothetical protein); SF3509 (Conserved hypothetical protein); insB-85 (IS1 ORF2); shiE (Conserved hypothetical protein)
